Clusters of the STRING functional association network
Organism: Manihot esculenta

L-galactose dehydrogenase-like, and Aldo-keto reductase family 4A/B: A0A2C9U614, A0A2C9U770, A0A2C9V5W5, A0A2C9VLJ7, A0A2C9WAH9
Mixed, incl. Preribosome, large subunit precursor, and RNA (C5-cytosine) methyltransferase: A0A251JGU2, A0A251JMJ1, A0A251JY74, A0A251L796, A0A251LF83, A0A2C9U0E8, A0A2C9U7R0, A0A2C9U838, A0A2C9U852, A0A2C9UC31, A0A2C9UCY7, A0A2C9UDI4, A0A2C9UJ20, A0A2C9UJB8, A0A2C9UJL1, A0A2C9UMH3, A0A2C9UQ64, A0A2C9UQT0, A0A2C9UTK1, A0A2C9UXV3, A0A2C9UYB8, A0A2C9V2T0, A0A2C9V5W8, A0A2C9V708, A0A2C9VCR1, A0A2C9VDS4, A0A2C9VIV1, A0A2C9VK13, A0A2C9VKT0, A0A2C9VQP2, A0A2C9VTS9, A0A2C9VW49, A0A2C9VY54, A0A2C9VZA3, A0A2C9W0V6, A0A2C9W0V9, A0A2C9W8Y2, A0A2C9W941, A0A2C9WC19, A0A2C9WCZ1, A0A2C9WGA5, A0A2C9WHJ5, A0A2C9WMH1, A0A2C9WML0, A0A2C9WN30
Mixed, incl. Preribosome, large subunit precursor, and RNA (C5-cytosine) methyltransferase: A0A251JMJ1, A0A251JY74, A0A251LF83, A0A2C9U0E8, A0A2C9U7R0, A0A2C9U838, A0A2C9U852, A0A2C9UC31, A0A2C9UCY7, A0A2C9UDI4, A0A2C9UJ20, A0A2C9UJB8, A0A2C9UJL1, A0A2C9UMH3, A0A2C9UQ64, A0A2C9UQT0, A0A2C9UTK1, A0A2C9UYB8, A0A2C9V2T0, A0A2C9V5W8, A0A2C9V708, A0A2C9VCR1, A0A2C9VDS4, A0A2C9VIV1, A0A2C9VK13, A0A2C9VKT0, A0A2C9VQP2, A0A2C9VTS9, A0A2C9VW49, A0A2C9VY54, A0A2C9VZA3, A0A2C9W0V6, A0A2C9W0V9, A0A2C9W8Y2, A0A2C9W941, A0A2C9WCZ1, A0A2C9WGA5, A0A2C9WHJ5, A0A2C9WMH1, A0A2C9WML0
Mixed, incl. Preribosome, large subunit precursor, and NOG1, N-terminal helical domain: A0A251JMJ1, A0A251LF83, A0A2C9U838, A0A2C9U852, A0A2C9UC31, A0A2C9UDI4, A0A2C9UJB8, A0A2C9UJL1, A0A2C9UMH3, A0A2C9UQ64, A0A2C9UTK1, A0A2C9UYB8, A0A2C9V2T0, A0A2C9V5W8, A0A2C9VCR1, A0A2C9VIV1, A0A2C9VK13, A0A2C9VKT0, A0A2C9VQP2, A0A2C9VTS9, A0A2C9VW49, A0A2C9VY54, A0A2C9W0V9, A0A2C9W8Y2, A0A2C9W941, A0A2C9WCZ1, A0A2C9WGA5, A0A2C9WHJ5, A0A2C9WMH1
NADPH-dependent FMN reductase, and Truncated hemoglobin: A0A251LPW5, A0A251LW51, A0A2C9U4H0, A0A2C9U8T7, A0A2C9U984, A0A2C9UF41, A0A2C9UFV3, A0A2C9UNB7, A0A2C9USZ4, MENG, A0A2C9UWT1, A0A2C9UYC0, A0A2C9UYC6, A0A2C9VVH9, A0A2C9W2Z0, A0A2C9W4C5, A0A2C9W4E4, A0A2C9W594, A0A2C9W5F9, A0A2C9W987, A0A2C9WCU2, A0A2C9WLD9, A0A2C9WLU5
Flavoprotein WrbA-like, and 2-phytyl-1,4-naphthoquinone methyltransferase activity: A0A251LW51, A0A2C9U4H0, A0A2C9U8T7, A0A2C9UF41, A0A2C9UFV3, A0A2C9UNB7, A0A2C9USZ4, MENG, A0A2C9UWT1, A0A2C9UYC0, A0A2C9W4C5, A0A2C9W987, A0A2C9WLD9
2-phytyl-1,4-naphthoquinone methyltransferase activity, and Flavoprotein WrbA-like: A0A2C9U8T7, A0A2C9UNB7, MENG, A0A2C9W987, A0A2C9WLD9
Preribosome, large subunit precursor, and NOG1, N-terminal helical domain: A0A251JMJ1, A0A251LF83, A0A2C9U838, A0A2C9U852, A0A2C9UC31, A0A2C9UJB8, A0A2C9UJL1, A0A2C9UMH3, A0A2C9UQ64, A0A2C9UTK1, A0A2C9UYB8, A0A2C9V5W8, A0A2C9VCR1, A0A2C9VIV1, A0A2C9VK13, A0A2C9VQP2, A0A2C9VW49, A0A2C9VY54, A0A2C9W0V9, A0A2C9W8Y2, A0A2C9W941, A0A2C9WCZ1, A0A2C9WGA5, A0A2C9WMH1
NADPH-dependent FMN reductase, and Type II CAAX prenyl endopeptidase Rce1-like: A0A251LW51, A0A2C9UF41, A0A2C9UWT1, A0A2C9UYC0, A0A2C9W4C5
Truncated hemoglobin, and DSBA-like thioredoxin domain: A0A251LPW5, A0A2C9U984, A0A2C9W2Z0, A0A2C9W594, A0A2C9WCU2
WD40-like Beta Propeller Repeat, and AN1-like Zinc finger: A0A2C9U2I3, A0A2C9UIX2, A0A2C9WB46, A0A2C9WJ75, A0A2C9WNJ2
Preribosome, large subunit precursor, and Brix domain: A0A251JMJ1, A0A251LF83, A0A2C9U838, A0A2C9U852, A0A2C9UJB8, A0A2C9UJL1, A0A2C9UMH3, A0A2C9UQ64, A0A2C9VCR1, A0A2C9VIV1, A0A2C9VK13, A0A2C9VQP2, A0A2C9VY54, A0A2C9W0V9, A0A2C9W8Y2, A0A2C9W941, A0A2C9WCZ1, A0A2C9WGA5
Glycosyl hydrolases 36, and Glycosyl hydrolase family 14: MANES_S048200, A0A2C9UD85, A0A2C9UK57, A0A2C9VAU6, A0A2C9VWS1
Mixed, incl. Potassium transporter, and Protein PELPK2: MANES_S104200, MANES_S059900, MANES_S048100, MANES_S048000, MANES_S020200, A0A251KMI8, A0A2C9U1I5, A0A2C9U285, A0A2C9U3C0, A0A2C9U8G5, A0A2C9UBW9, A0A2C9UC35, A0A2C9UGY2, A0A2C9UJA1, A0A2C9ULI9, A0A2C9UMA2, A0A2C9UNG7, A0A2C9UNI0, A0A2C9UPB4, A0A2C9UQ05, A0A2C9URI0, A0A2C9UTA4, A0A2C9UUP9, A0A2C9UZ28, A0A2C9V485, A0A2C9V4U4, A0A2C9V4X8, A0A2C9V515, A0A2C9V548, A0A2C9V559, A0A2C9V693, A0A2C9V707, A0A2C9V8R0, A0A2C9VBV6, A0A2C9VFG7, A0A2C9VI78, A0A2C9VIB6, A0A2C9VIC9, A0A2C9VJ97, A0A2C9VLA7, A0A2C9VM65, A0A2C9VMC1, A0A2C9VTX9, A0A2C9VXK3, A0A2C9W0V5, A0A2C9W2L2, A0A2C9W3C5, A0A2C9W5F1, A0A2C9W7E2, A0A2C9W8X4, A0A2C9W919, A0A2C9W958, A0A2C9W9A1, A0A2C9WBQ0, A0A2C9WGS5, A0A2C9WH20, A0A2C9WMI4, A0A2C9WMZ1, A0A2C9WPG8
Mixed, incl. Protein PELPK2, and Beta-D-xylosidase: MANES_S104200, MANES_S020200, A0A251KMI8, A0A2C9U1I5, A0A2C9U285, A0A2C9UBW9, A0A2C9UJA1, A0A2C9ULI9, A0A2C9UPB4, A0A2C9UQ05, A0A2C9URI0, A0A2C9UUP9, A0A2C9V485, A0A2C9V4U4, A0A2C9V4X8, A0A2C9V515, A0A2C9V548, A0A2C9V559, A0A2C9V693, A0A2C9V707, A0A2C9V8R0, A0A2C9VFG7, A0A2C9VI78, A0A2C9VIB6, A0A2C9VIC9, A0A2C9VJ97, A0A2C9VLA7, A0A2C9VM65, A0A2C9VXK3, A0A2C9W0V5, A0A2C9W2L2, A0A2C9W3C5, A0A2C9W5F1, A0A2C9W9A1, A0A2C9WBQ0, A0A2C9WGS5, A0A2C9WH20, A0A2C9WMI4, A0A2C9WPG8
Mixed, incl. Protein PELPK2, and Beta-D-xylosidase: MANES_S104200, MANES_S020200, A0A251KMI8, A0A2C9U1I5, A0A2C9U285, A0A2C9UJA1, A0A2C9ULI9, A0A2C9UPB4, A0A2C9UQ05, A0A2C9URI0, A0A2C9UUP9, A0A2C9V485, A0A2C9V4U4, A0A2C9V515, A0A2C9V548, A0A2C9V559, A0A2C9V707, A0A2C9V8R0, A0A2C9VFG7, A0A2C9VI78, A0A2C9VIB6, A0A2C9VIC9, A0A2C9VJ97, A0A2C9VLA7, A0A2C9VM65, A0A2C9W0V5, A0A2C9W3C5, A0A2C9W5F1, A0A2C9W9A1, A0A2C9WBQ0, A0A2C9WGS5, A0A2C9WH20, A0A2C9WMI4, A0A2C9WPG8
Preribosome, large subunit precursor: A0A251LF83, A0A2C9U838, A0A2C9U852, A0A2C9UJL1, A0A2C9UQ64, A0A2C9VIV1, A0A2C9VK13, A0A2C9VQP2, A0A2C9W0V9, A0A2C9W8Y2, A0A2C9WGA5
Mixed, incl. Peptidase of plants and bacteria, and Beta-D-xylosidase: MANES_S104200, MANES_S020200, A0A251KMI8, A0A2C9U1I5, A0A2C9U285, A0A2C9UJA1, A0A2C9ULI9, A0A2C9UPB4, A0A2C9UQ05, A0A2C9URI0, A0A2C9UUP9, A0A2C9V485, A0A2C9V4U4, A0A2C9V515, A0A2C9V548, A0A2C9V707, A0A2C9V8R0, A0A2C9VFG7, A0A2C9VI78, A0A2C9VIB6, A0A2C9VJ97, A0A2C9VLA7, A0A2C9VM65, A0A2C9W0V5, A0A2C9W3C5, A0A2C9W9A1, A0A2C9WBQ0, A0A2C9WGS5, A0A2C9WH20
Mixed, incl. Peptidase of plants and bacteria, and Beta-D-xylosidase: MANES_S104200, MANES_S020200, A0A251KMI8, A0A2C9U1I5, A0A2C9U285, A0A2C9UJA1, A0A2C9ULI9, A0A2C9UPB4, A0A2C9UQ05, A0A2C9URI0, A0A2C9UUP9, A0A2C9V4U4, A0A2C9V548, A0A2C9V8R0, A0A2C9VFG7, A0A2C9VJ97, A0A2C9VLA7, A0A2C9VM65, A0A2C9W0V5, A0A2C9W3C5, A0A2C9W9A1, A0A2C9WBQ0, A0A2C9WGS5, A0A2C9WH20
Mixed, incl. Peptidase of plants and bacteria, and Beta-D-xylosidase: MANES_S104200, MANES_S020200, A0A251KMI8, A0A2C9U1I5, A0A2C9U285, A0A2C9UJA1, A0A2C9ULI9, A0A2C9UQ05, A0A2C9URI0, A0A2C9UUP9, A0A2C9V8R0, A0A2C9VJ97, A0A2C9VLA7, A0A2C9VM65, A0A2C9W0V5, A0A2C9W3C5, A0A2C9WBQ0, A0A2C9WGS5, A0A2C9WH20
Mixed, incl. Peptidase of plants and bacteria, and Selenoprotein SelK/SelG: MANES_S020200, A0A251KMI8, A0A2C9U285, A0A2C9UJA1, A0A2C9ULI9, A0A2C9URI0, A0A2C9UUP9, A0A2C9VJ97, A0A2C9VLA7, A0A2C9W3C5, A0A2C9WBQ0, A0A2C9WGS5
Mixed, incl. Selenoprotein SelK/SelG, and Regulation of cell cycle checkpoint: A0A2C9U285, A0A2C9UJA1, A0A2C9URI0, A0A2C9W3C5, A0A2C9WBQ0, A0A2C9WGS5
Peptidase of plants and bacteria, and DnaJ domain, conserved site: MANES_S020200, A0A251KMI8, A0A2C9ULI9, A0A2C9UUP9, A0A2C9VJ97, A0A2C9VLA7
Mixed, incl. PeBoW complex, and U3 snoRNP protein/Ribosome production factor 1: A0A251LF83, A0A2C9U852, A0A2C9UQ64, A0A2C9VK13, A0A2C9VQP2, A0A2C9WGA5
Potassium transporter, and indole-3-acetate carboxyl methyltransferase activity: MANES_S059900, MANES_S048100, MANES_S048000, A0A2C9U3C0, A0A2C9U8G5, A0A2C9UC35, A0A2C9UGY2, A0A2C9UMA2, A0A2C9UNG7, A0A2C9UNI0, A0A2C9UTA4, A0A2C9VBV6, A0A2C9VMC1, A0A2C9VTX9, A0A2C9W7E2, A0A2C9W8X4, A0A2C9W919, A0A2C9W958, A0A2C9WMZ1
Potassium transporter, and indole-3-acetate carboxyl methyltransferase activity: MANES_S059900, A0A2C9U3C0, A0A2C9U8G5, A0A2C9UC35, A0A2C9UGY2, A0A2C9UNG7, A0A2C9UTA4, A0A2C9VBV6, A0A2C9VMC1, A0A2C9W7E2, A0A2C9W8X4, A0A2C9W919, A0A2C9W958, A0A2C9WMZ1
indole-3-acetate carboxyl methyltransferase activity, and Potassium transporter: A0A2C9UGY2, A0A2C9VBV6, A0A2C9W7E2, A0A2C9W958, A0A2C9WMZ1
Mixed, incl. GDP-mannose transmembrane transport, and UDP-xylose transmembrane transport: MANES_S059900, A0A2C9U3C0, A0A2C9UC35, A0A2C9UTA4, A0A2C9W8X4
Potassium transporter: MANES_S048100, MANES_S048000, A0A2C9UMA2, A0A2C9UNI0, A0A2C9VTX9
Mixed, incl. GNAT domain, and Berberine/berberine-like: MANES_S110000, A0A251K2D0, A0A251KIT0, A0A251KKX6, A0A251L2U5, A0A2C9U1W4, A0A2C9U5W9, A0A2C9U9G5, A0A2C9UAE6, A0A2C9UB68, A0A2C9UCJ3, A0A2C9UL22, A0A2C9UL74, A0A2C9UM71, A0A2C9UN01, A0A2C9UTR3, A0A2C9UUZ5, A0A2C9UWN8, A0A2C9UXA0, A0A2C9UY19, A0A2C9UYG5, A0A2C9UZ22, A0A2C9UZU4, A0A2C9V271, A0A2C9V2F7, A0A2C9V3A4, A0A2C9V3D0, A0A2C9V3F4, A0A2C9V3G9, A0A2C9V6I2, A0A2C9VD78, A0A2C9VG35, A0A2C9VHI9, A0A2C9VKW9, A0A2C9VMI0, A0A2C9VN58, A0A2C9VN94, A0A2C9VNB0, A0A2C9VNS7, A0A2C9VQ36, A0A2C9VQG3, A0A2C9VUK4, A0A2C9VYE5, A0A2C9W1G3, A0A2C9W1K9, A0A2C9W1U8, A0A2C9W2P1, A0A2C9W3S6, A0A2C9W4I4, A0A2C9W558, A0A2C9W5G8, A0A2C9W9D4, A0A2C9WEE6, A0A2C9WFY6, A0A2C9WGZ0, A0A2C9WLB5, A0A2C9WMG1, A0A2C9WPZ3
N-terminal protein amino acid acetylation, and GNAT domain: A0A251K2D0, A0A251KIT0, A0A251KKX6, A0A2C9U5W9, A0A2C9UB68, A0A2C9UCJ3, A0A2C9UUZ5, A0A2C9UWN8, A0A2C9UZ22, A0A2C9UZU4, A0A2C9V271, A0A2C9V3D0, A0A2C9VG35, A0A2C9VHI9, A0A2C9VMI0, A0A2C9VNS7, A0A2C9VQ36, A0A2C9VUK4, A0A2C9W1U8, A0A2C9W3S6, A0A2C9W4I4, A0A2C9W558, A0A2C9W9D4, A0A2C9WFY6, A0A2C9WMG1, A0A2C9WPZ3
N-terminal protein amino acid acetylation, and Peptidyl-lysine acetyltransferase activity: A0A251K2D0, A0A2C9UB68, A0A2C9UCJ3, A0A2C9UUZ5, A0A2C9UZ22, A0A2C9UZU4, A0A2C9VHI9, A0A2C9VQ36, A0A2C9W1U8, A0A2C9W3S6, A0A2C9W558, A0A2C9W9D4, A0A2C9WFY6, A0A2C9WMG1
NatA complex, and N-terminal acetyltransferase A, auxiliary subunit: A0A251K2D0, A0A2C9UB68, A0A2C9UCJ3, A0A2C9UZU4, A0A2C9VHI9, A0A2C9W1U8, A0A2C9W558, A0A2C9W9D4
Mixed, incl. Acetyltransferase (GNAT) domain, and Glucosamine 6-phosphate N-acetyltransferase: A0A251KKX6, A0A2C9UWN8, A0A2C9V271, A0A2C9VG35, A0A2C9VMI0, A0A2C9VUK4, A0A2C9W4I4, A0A2C9WPZ3
Mixed, incl. Berberine/berberine-like, and Peptidase M28: MANES_S110000, A0A251L2U5, A0A2C9U1W4, A0A2C9U9G5, A0A2C9UAE6, A0A2C9UL22, A0A2C9UL74, A0A2C9UM71, A0A2C9UN01, A0A2C9UTR3, A0A2C9UYG5, A0A2C9V3A4, A0A2C9V3F4, A0A2C9V3G9, A0A2C9V6I2, A0A2C9VD78, A0A2C9VKW9, A0A2C9VN58, A0A2C9VN94, A0A2C9VNB0, A0A2C9VQG3, A0A2C9VYE5, A0A2C9W1G3, A0A2C9W1K9, A0A2C9W2P1, A0A2C9W5G8, A0A2C9WEE6, A0A2C9WLB5
Berberine/berberine-like, and Peptidase M28: A0A251L2U5, A0A2C9U1W4, A0A2C9U9G5, A0A2C9UAE6, A0A2C9UL22, A0A2C9UL74, A0A2C9UM71, A0A2C9UN01, A0A2C9UTR3, A0A2C9V3A4, A0A2C9V3F4, A0A2C9V6I2, A0A2C9VD78, A0A2C9VN58, A0A2C9VN94, A0A2C9VNB0, A0A2C9VQG3, A0A2C9W1G3, A0A2C9W5G8, A0A2C9WEE6
Berberine/berberine-like, and Peptidase M28: A0A251L2U5, A0A2C9U9G5, A0A2C9UAE6, A0A2C9UL74, A0A2C9UN01, A0A2C9UTR3, A0A2C9V3F4, A0A2C9V6I2, A0A2C9VD78, A0A2C9VN58, A0A2C9VN94, A0A2C9VNB0, A0A2C9VQG3, A0A2C9W1G3, A0A2C9W5G8
Peptidase M28, and XH domain: A0A251L2U5, A0A2C9U9G5, A0A2C9UL74, A0A2C9UTR3, A0A2C9V3F4, A0A2C9V6I2, A0A2C9VD78, A0A2C9VNB0, A0A2C9W1G3, A0A2C9W5G8
Glutamate carboxypeptidase 2-like, and XH domain: A0A251L2U5, A0A2C9V6I2, A0A2C9VD78, A0A2C9W1G3, A0A2C9W5G8
FAM91 N-terminus, and Head development: A0A2C9U1W4, A0A2C9UL22, A0A2C9UM71, A0A2C9V3A4, A0A2C9WEE6
